Pathway: Base excision repair - Agrilactobacillus fermenti
KEGG pathway afk03410
Organism: Agrilactobacillus fermenti (Prokaryotes > Bacteria > Bacilli > Agrilactobacillus)
Derived from the reference map by orthology, which does not show that the pathway is active here.
Only part of this genome's gene assignments is listed here.
Class: Genetic Information Processing > Replication and repair

[Genes]
* ligA (ACNAN0_10805): DNA ligase (NAD+) [K01972; EC 6.5.1.2]
* polA (ACNAN0_05695): DNA polymerase I [K02335; EC 2.7.7.7]
* mutY (ACNAN0_10540): A/G-specific adenine glycosylase [K03575; EC 3.2.2.31]
* recJ (ACNAN0_06405): single-stranded-DNA-specific exonuclease [K07462; EC 3.1.-.-]
* mutM (ACNAN0_05700): formamidopyrimidine-DNA glycosylase [K10563; EC 3.2.2.23, 4.2.99.18]
* nth (ACNAN0_06760): endonuclease III [K10773; EC 3.2.2.-, 4.2.99.18]
